AGORA2 Leuconostoc mesenteroides subsp mesenteroides ATCC 8293: Thiamine metabolism
Organism: Leuconostoc mesenteroides subsp mesenteroides ATCC 8293
10 reactions and 17 genes.
Reactions are grouped by the subsystem they have in other AGORA2 strains.

reaction | equation | compartment | EC | gene rule | PMID
DXYTST: Thiazole synthase | 1-deoxy-D-xylulose 5-phosphate + Iminoglycine + Thiocarboxy-[ThiS protein] <-> 2-[(2R,5Z)-2-Carboxy-4-methylthiazol-5(2H)-ylidene]ethyl phosphate + 2 H2O + H+ + [ThiS protein] | cytoplasm | - | 203120.7.1153.peg | -
THZPSN: thiazole phosphate synthesis | ATP + L-cysteine + 1-deoxy-D-xylulose 5-phosphate + L-tyrosine -> 4-Hydroxy-benzyl alcohol + 4-Methyl-5-(2-phosphoethyl)-thiazole + L-alanine + AMP + CO2 + H2O + H+ + Diphosphate | cytoplasm | - | unknown gene and LEUM_RS05640 and (LEUM_RS09910 [WP_011680549.1] or LEUM_RS03385 [WP_010289985.1]) and unknown gene and thiS [LEUM_RS05650] and thiF [LEUM_RS05645] | -
TMPPP: thiamine-phosphate diphosphorylase | 2-Methyl-4-amino-5-hydroxymethylpyrimidine diphosphate + 4-Methyl-5-(2-phosphoethyl)-thiazole + H+ -> Diphosphate + Thiamin monophosphate | cytoplasm | 2.5.1.3 | thiE [LEUM_RS05655] or thiE [LEUM_RS02375] | -
TMPK: thiamine-phosphate kinase | ATP + Thiamin monophosphate -> ADP + Thiamine diphosphate | cytoplasm | 2.7.4.16 | LEUM_RS06770 or LEUM_RS06770 [WP_011680079.1] | -
TMPPP_1: Thiamine-phosphate diphosphorylase | 2-Methyl-4-amino-5-hydroxymethylpyrimidine diphosphate + 4-Methyl-5-[2-(phosphonooxy)ethyl]-1,3-thiazole-2-carboxylate + 2 H+ <-> CO2 + Diphosphate + Thiamin monophosphate | cytoplasm | - | 203120.7.1156_5.peg or 203120.7.487_5.peg | -
TMDPK: Thiamin Pyrophosphokinase (Ec 2.7.6.2) | ATP + Thiamin -> AMP + H+ + Thiamine diphosphate | cytoplasm | 2.7.6.2 | LEUM_RS07380 | -
TMN: thiaminase | H2O + Thiamin -> 4-Amino-5-hydroxymethyl-2-methylpyrimidine + 4-Methyl-5-(2-hydroxyethyl)-thiazole + H+ | cytoplasm | 3.5.99.2 | tenA [LEUM_RS07565] or nagB [LEUM_RS01715] or nagB [WP_010285057.1] | -
HMPK1: hydroxymethylpyrimidine kinase (ATP) | 4-Amino-5-hydroxymethyl-2-methylpyrimidine + ATP -> 4-Amino-2-methyl-5-phosphomethylpyrimidine + ADP + H+ | cytoplasm | 2.7.1.49 | thiD [LEUM_RS02370] or thiD [LEUM_RS00680] | -
PMPK: phosphomethylpyrimidine kinase | 4-Amino-2-methyl-5-phosphomethylpyrimidine + ATP -> 2-Methyl-4-amino-5-hydroxymethylpyrimidine diphosphate + ADP | cytoplasm | 2.7.4.7 | 203120.7.171_18.peg or 203120.7.486_18.peg | -
HETZK: hydroxyethylthiazole kinase | 4-Methyl-5-(2-hydroxyethyl)-thiazole + ATP -> 4-Methyl-5-(2-phosphoethyl)-thiazole + ADP + H+ | cytoplasm | 2.7.1.50 | thiM [LEUM_RS02365] or thiM [WP_011679325.1] or thiM [LEUM_RS04575] or thiM [WP_011679697.1] | -